Clusters of the STRING functional association network
Organism: Xenorhabdus nematophila ATCC 19061

RecF-like, and Protein of unknown function DUF4276: XNC1_RS03070, XNC1_RS14775, XNC1_RS14780, XNC1_RS14865, XNC1_RS14870
Mixed, incl. DNA methylase, and DDE_Tnp_1-associated: XNC1_RS08355, XNC1_RS08360, XNC1_RS08365, XNC1_RS08370, XNC1_RS08375
Mixed, incl. Aminobenzoate degradation, and Thiamine-monophosphate kinase-like: XNC1_RS02565, XNC1_RS02570, XNC1_0595, XNC1_0596, XNC1_0597, yccX, XNC1_RS08900, XNC1_RS08905, XNC1_RS08910, XNC1_RS08915, XNC1_RS08920, XNC1_RS08925, XNC1_RS08930
Mixed, incl. Nitrilase activity, and Thiamine-monophosphate kinase-like: XNC1_RS08910, XNC1_RS08915, XNC1_RS08920, XNC1_RS08925, XNC1_RS08930
Mixed, incl. Aminobenzoate degradation, and Winged helix-turn helix: XNC1_RS02565, XNC1_RS02570, XNC1_0595, XNC1_0596, XNC1_0597, yccX
Mixed, incl. Putative integrase, N-terminal, and Bacteriophage Mu, Gp27: XNC1_0857, XNC1_RS03610, XNC1_RS03615, XNC1_0860, XNC1_RS20505, XNC1_0862, XNC1_RS03625, XNC1_RS03630, XNC1_0865, XNC1_RS21675, XNC1_RS14075, XNC1_RS22415
Mixed, incl. DNA primase activity, and Pfam phage integrase family: XNC1_0857, XNC1_RS03610, XNC1_RS03615, XNC1_0860, XNC1_RS20505, XNC1_0862, XNC1_RS03625
Holliday junction resolvase complex, and Four-way junction helicase activity: aspS, XNC1_RS09060, ruvC, ruvA, ruvB
Mixed, incl. Toxin-antitoxin complex, and Ribbon-helix-helix: XNC1_RS00420, yiiP, XNC1_0102, XNC1_RS00460, nadS, XNC1_0416, vapB, XNC1_RS01795, fklB, XNC1_RS02030, XNC1_RS02035, XNC1_RS02320, XNC1_0531, XNC1_RS02325, XNC1_RS02345, XNC1_RS02350, XNC1_RS02355, XNC1_RS02360, XNC1_RS02365, XNC1_RS05740, XNC1_RS05745, XNC1_RS06235, XNC1_RS08575, XNC1_2024, XNC1_RS09360, XNC1_RS09365, XNC1_RS09495, XNC1_RS09500, XNC1_2256, XNC1_RS09505, vapC, XNC1_RS12035, XNC1_RS16430, XNC1_RS16435, XNC1_RS16630, XNC1_RS16635, XNC1_RS24385, XNC1_RS23375, XNC1_RS24440, XNC1_RS24445, XNC1_4470, XNC1_RS19375, XNC1_RS19425, XNC1_4610, XNC1_RS19430, ygjM, XNC1_RS19440, XNC1_4628, XNC1_RS19505, XNC1_RS19510, XNC1_RS19520, vagC, XNC1_4634, XNC1_RS19530, XNC1_RS24755
Mixed, incl. Vibrio phage ICP1, Orf50, and N-acetyltransferase activity: XNC1_0416, vapB, XNC1_RS01795, XNC1_RS05740, XNC1_RS05745, XNC1_RS06235, XNC1_RS09360, XNC1_RS09365, vapC, XNC1_RS12035, XNC1_RS16430, XNC1_RS16435, XNC1_RS24385, XNC1_RS23375, XNC1_RS24440, XNC1_RS24445, XNC1_4470, XNC1_RS19375, XNC1_RS19425, XNC1_4610, XNC1_RS19430, ygjM, XNC1_RS19440, XNC1_4628, XNC1_RS19505, XNC1_RS19510, XNC1_RS19520, vagC, XNC1_4634, XNC1_RS19530, XNC1_RS24755
Mixed, incl. PIN domain, and SpoVT-AbrB domain: XNC1_0416, vapB, XNC1_RS01795, XNC1_RS05740, XNC1_RS05745, vapC, XNC1_RS12035, XNC1_RS19375, XNC1_RS19425, XNC1_4610, XNC1_RS19430, ygjM, XNC1_RS19440, XNC1_RS19520, vagC, XNC1_4634, XNC1_RS19530, XNC1_RS24755
PIN domain, and SpoVT-AbrB domain: vapB, XNC1_RS01795, vapC, XNC1_RS12035, XNC1_RS19375, XNC1_RS19520, vagC
Mixed, incl. Antitoxin HigA, and Toxin-antitoxin system, mRNA interferase HigB: XNC1_RS05740, XNC1_RS05745, XNC1_RS19425, XNC1_4610, XNC1_RS19430, ygjM, XNC1_RS19440
Vibrio phage ICP1, Orf50, and N-acetyltransferase activity: XNC1_RS06235, XNC1_RS09360, XNC1_RS09365, XNC1_RS16430, XNC1_RS16435, XNC1_RS24385, XNC1_RS23375, XNC1_RS24440, XNC1_RS24445, XNC1_4470, XNC1_4628, XNC1_RS19505, XNC1_RS19510
Vibrio phage ICP1, Orf50, and Acetyltransferase (GNAT) domain: XNC1_RS06235, XNC1_RS09360, XNC1_RS09365, XNC1_RS16430, XNC1_RS16435, XNC1_RS24385
Mixed, incl. Toxin-antitoxin complex, and Toxin-antitoxin system, RelE/ParE toxin domain superfamily: XNC1_RS00420, yiiP, XNC1_0102, XNC1_RS00460, nadS, fklB, XNC1_RS02030, XNC1_RS02035, XNC1_RS02320, XNC1_0531, XNC1_RS02325, XNC1_RS02345, XNC1_RS02350, XNC1_RS02355, XNC1_RS02360, XNC1_RS02365, XNC1_RS08575, XNC1_2024, XNC1_RS09495, XNC1_RS09500, XNC1_2256, XNC1_RS09505, XNC1_RS16630, XNC1_RS16635
Mixed, incl. Regulation of growth, and Peptidyl-prolyl cis-trans isomerase, FKBP-type, N-terminal: yiiP, XNC1_0102, XNC1_RS00460, nadS, fklB, XNC1_RS02030, XNC1_RS02035, XNC1_RS02320, XNC1_0531, XNC1_RS02325, XNC1_RS16630, XNC1_RS16635
Mixed, incl. Zinc ion transport, and Regulation of growth: yiiP, XNC1_0102, XNC1_RS00460, nadS, XNC1_RS16630, XNC1_RS16635
DNA topoisomerase, type IIA-like domain superfamily: gyrB, yacG, gyrA, parC, parE
mRNA interferase PemK-like, and SpoVT-AbrB domain superfamily: fklB, XNC1_RS02030, XNC1_RS02035, XNC1_RS02320, XNC1_0531, XNC1_RS02325
Mixed, incl. Toxin-antitoxin system, RelE/ParE toxin domain superfamily, and Antitoxin ParD: XNC1_RS00420, XNC1_RS02345, XNC1_RS02350, XNC1_RS02355, XNC1_RS02360, XNC1_RS02365, XNC1_RS08575, XNC1_2024, XNC1_RS09495, XNC1_RS09500, XNC1_2256, XNC1_RS09505
Mixed, incl. Antitoxin ParD, and Transcriptional regulator MarR-type, conserved site: XNC1_RS00420, XNC1_RS09495, XNC1_RS09500, XNC1_2256, XNC1_RS09505
Mixed, incl. Antitoxin ParD, and NAD+ ADP-ribosyltransferase activity: XNC1_RS02345, XNC1_RS02350, XNC1_RS02355, XNC1_RS02360, XNC1_RS02365
HipA-like, C-terminal, and Cro/C1-type helix-turn-helix domain: XNC1_RS11830, XNC1_RS11835, XNC1_RS11840, XNC1_RS12105, XNC1_RS12110, XNC1_RS16490, XNC1_RS16495, XNC1_RS17905, hipA, hipB, XNC1_RS17920
HipA-like, C-terminal, and Helix-turn-helix XRE-family like proteins: XNC1_RS11830, XNC1_RS11835, XNC1_RS11840, XNC1_RS16490, XNC1_RS16495
Mixed, incl. Toxin HigB-like, and Uncharacterized protein HI1420: XNC1_RS00635, XNC1_RS00640, XNC1_2338, XNC1_RS09820, XNC1_RS09825, XNC1_RS24535, XNC1_2343, XNC1_RS09845, XNC1_RS09850, XNC1_2346, XNC1_RS12040, XNC1_RS12045, XNC1_RS12050, XNC1_RS12055
Toxin HigB-like, and Uncharacterized protein HI1420: XNC1_RS00635, XNC1_RS00640, XNC1_2343, XNC1_RS09845, XNC1_RS09850, XNC1_2346, XNC1_RS12050, XNC1_RS12055
DNA replication, and DNA topoisomerase, type IA, central: dnaN, priA, dnaX, recJ, holA, holE, XNC1_RS10000, topA, holB, sbcB, dnaB, ssb-2, holD, dnaB-2, ssb-3, rnhA, dnaQ, ssb-4, dnaB-3, dnaE, dnaG, holC
Mixed, incl. Toxin-antitoxin complex, and Gluconate transporter: ydcQ, XNC1_RS00480, XNC1_RS24760, XNC1_0265, XNC1_RS23910, bfd, bfr, rarD, XNC1_RS02865, XNC1_RS03315, XNC1_0781, XNC1_RS03320, XNC1_RS07895, XNC1_1846, XNC1_RS07900, XNC1_RS10740, XNC1_2860, ybjR-2, gntT, XNC1_RS16400, XNC1_RS16405, rnk, XNC1_RS17820, XNC1_RS17825, XNC1_RS17830, ydeV, XNC1_4324, lsrF, lsrG
Mixed, incl. Gluconate transporter, and Quorum sensing: ydcQ, XNC1_RS00480, XNC1_RS24760, bfd, bfr, rarD, XNC1_RS02865, XNC1_RS03315, XNC1_0781, XNC1_RS03320, XNC1_RS10740, XNC1_2860, ybjR-2, gntT, XNC1_RS16400, XNC1_RS16405, ydeV, XNC1_4324, lsrF, lsrG
Mixed, incl. Quorum sensing, and Iron storage: ydcQ, XNC1_RS00480, XNC1_RS24760, bfd, bfr, rarD, XNC1_RS10740, ydeV, XNC1_4324, lsrF, lsrG
Quorum sensing, and Response to acidic pH: XNC1_RS10740, ydeV, XNC1_4324, lsrF, lsrG
Primosome, and Single-stranded DNA-binding protein: priA, recJ, XNC1_RS10000, topA, sbcB, dnaB, ssb-2, dnaB-2, ssb-3, rnhA, ssb-4, dnaB-3, dnaG
Single-stranded DNA-binding protein, and DNA topoisomerase, type IA, central: XNC1_RS10000, topA, ssb-2, ssb-3, rnhA
Mixed, incl. Ami_2, and Transposase (putative), YhgA-like: XNC1_RS03315, XNC1_0781, XNC1_RS03320, XNC1_2860, ybjR-2
Mixed, incl. TTHA1013/TTHA0281-like, and HicA mRNA interferase family: XNC1_RS07895, XNC1_1846, XNC1_RS07900, rnk, XNC1_RS17820, XNC1_RS17825, XNC1_RS17830
Mixed, incl. DNA modification, and AAA domain, group 15: XNC1_RS00070, XNC1_RS00075, hsdR, hsdS, hsdM, XNC1_RS00095, XNC1_1278, yfiH, XNC1_RS06600, XNC1_RS07475, XNC1_RS07485, XNC1_RS24930, XNC1_RS12270, XNC1_2934, XNC1_RS23285, XNC1_RS12980, yggS, yggT, yggW, XNC1_RS13775, XNC1_RS24975, XNC1_RS13780, XNC1_RS15070, XNC1_RS15075, XNC1_RS15080, XNC1_RS15115, XNC1_RS16565, XNC1_3929, XNC1_RS16570, XNC1_RS16575, XNC1_RS16580, XNC1_RS16585, XNC1_RS16945, XNC1_RS17800, XNC1_4205, XNC1_RS17805, XNC1_RS23035, XNC1_RS17885, XNC1_4310, XNC1_RS18220, XNC1_RS24750, XNC1_4313, XNC1_4314, rlmJ, XNC1_RS23070
Mixed, incl. DNA modification, and AAA domain, group 15: XNC1_RS00070, XNC1_RS00075, hsdR, hsdS, hsdM, XNC1_RS00095, XNC1_1278, yfiH, XNC1_RS06600, XNC1_RS07475, XNC1_RS07485, XNC1_RS12980, yggS, yggT, yggW, XNC1_RS15115, XNC1_RS16565, XNC1_3929, XNC1_RS16570, XNC1_RS16575, XNC1_RS16580, XNC1_RS16585, XNC1_RS16945, XNC1_RS17885
Mixed, incl. DNA modification, and Protein of unknown function DUF2813: XNC1_RS00070, XNC1_RS00075, hsdR, hsdS, hsdM, XNC1_RS00095, XNC1_RS06600, XNC1_RS07475, XNC1_RS07485, XNC1_RS15115, XNC1_RS16565, XNC1_3929, XNC1_RS16570, XNC1_RS16575, XNC1_RS16580, XNC1_RS16585, XNC1_RS16945, XNC1_RS17885
Mixed, incl. Protein of unknown function DUF2813, and DNA restriction-modification system: XNC1_RS00070, XNC1_RS00075, hsdR, hsdS, hsdM, XNC1_RS00095, XNC1_RS06600, XNC1_RS07475, XNC1_RS07485, XNC1_RS17885
